Organism: Cellvibrio mixtus. Proteins placed by automatic annotation (unreviewed entries).

Other members. Genes: Q59300, CBP51_19745 (A0A266Q188), CBP51_06525 (A0A266QAL1), CBP51_12550 (A0A266QDT5)

Pathway: xylan degradation (glycan degradation) in Cellvibrio mixtus.
